Clusters of the STRING functional association network
Organism: Oryza meridionalis

E2F Family, and Glycerolipid metabolism: A0A0E0BW53, A0A0E0CV65, A0A0E0D913, A0A0E0DZT6, A0A0E0EWJ4
Mitotic Telophase/Cytokinesis, and Smc5-Smc6 complex: A0A0E0BZL6, A0A0E0C008, A0A0E0C668, A0A0E0C952, A0A0E0CAV0, A0A0E0CBK5, A0A0E0CF25, A0A0E0CGW1, A0A0E0CH74, A0A0E0CIV2, A0A0E0CNC9, A0A0E0CT90, A0A0E0D196, A0A0E0D8Z4, A0A0E0DFG4, A0A0E0DFR4, A0A0E0DNM6, A0A0E0DVB5, A0A0E0E0P8, A0A0E0E1E5, A0A0E0E7H4, A0A0E0EDI5, A0A0E0EEU8, A0A0E0EJP7, A0A0E0EPK3, A0A0E0EXJ5, A0A0E0EZF8, A0A0E0F123, A0A0E0F252, A0A0E0F5R7, A0A0E0F6V3, A0A0E0F8W1
Smc5-Smc6 complex, and Negative regulation of transcription by RNA polymerase II: A0A0E0BZL6, A0A0E0C668, A0A0E0C952, A0A0E0CH74, A0A0E0CT90, A0A0E0DNM6, A0A0E0DVB5, A0A0E0E1E5, A0A0E0E7H4, A0A0E0EEU8, A0A0E0EPK3, A0A0E0F252, A0A0E0F5R7, A0A0E0F6V3, A0A0E0F8W1
Smc5-Smc6 complex: A0A0E0C952, A0A0E0CH74, A0A0E0CT90, A0A0E0DVB5, A0A0E0E1E5, A0A0E0E7H4, A0A0E0EPK3, A0A0E0F252, A0A0E0F6V3, A0A0E0F8W1
Smc5-Smc6 complex: A0A0E0C952, A0A0E0CT90, A0A0E0DVB5, A0A0E0EPK3, A0A0E0F252
Mitotic Telophase/Cytokinesis: A0A0E0CBK5, A0A0E0CF25, A0A0E0CGW1, A0A0E0CIV2, A0A0E0CNC9, A0A0E0D8Z4, A0A0E0DFG4, A0A0E0DFR4, A0A0E0E0P8, A0A0E0EJP7, A0A0E0EZF8
Mitotic Telophase/Cytokinesis: A0A0E0CBK5, A0A0E0CF25, A0A0E0CIV2, A0A0E0D8Z4, A0A0E0E0P8, A0A0E0EZF8
Mixed, incl. Lipoxygenase, conserved site, and DHHC palmitoyltransferase: A0A0E0C3E1, A0A0E0C600, A0A0E0C7G3, A0A0E0CAU2, A0A0E0CDS6, A0A0E0CH81, A0A0E0CHR0, A0A0E0CI08, A0A0E0CUA2, A0A0E0CW62, A0A0E0CXE3, A0A0E0D125, A0A0E0D2R1, A0A0E0D504, A0A0E0D510, A0A0E0D512, A0A0E0D5G2, A0A0E0D6L0, A0A0E0D7D8, A0A0E0DA86, A0A0E0DEV1, A0A0E0DGG4, A0A0E0DHQ2, A0A0E0DPM8, A0A0E0ENB7, A0A0E0ENE6, A0A0E0ETC8, A0A0E0EW37, A0A0E0EZC1, A0A0E0F284, A0A0E0F2I0, A0A0E0F6G3, A0A0E0FA65, A0A0E0FB15, A0A0E0FBV3, A0A0E0FD70
Mixed, incl. Lipoxygenase, conserved site, and Allene oxide synthase activity: A0A0E0C3E1, A0A0E0CAU2, A0A0E0CDS6, A0A0E0CH81, A0A0E0CHR0, A0A0E0CI08, A0A0E0CW62, A0A0E0CXE3, A0A0E0D125, A0A0E0D2R1, A0A0E0D504, A0A0E0D510, A0A0E0D512, A0A0E0D5G2, A0A0E0D6L0, A0A0E0D7D8, A0A0E0DA86, A0A0E0DEV1, A0A0E0DHQ2, A0A0E0DPM8, A0A0E0ENB7, A0A0E0ENE6, A0A0E0ETC8, A0A0E0EW37, A0A0E0F284, A0A0E0F2I0, A0A0E0F6G3, A0A0E0FB15, A0A0E0FBV3, A0A0E0FD70
Lipoxygenase, conserved site, and Allene oxide synthase activity: A0A0E0C3E1, A0A0E0CDS6, A0A0E0CH81, A0A0E0CHR0, A0A0E0CI08, A0A0E0CW62, A0A0E0CXE3, A0A0E0D125, A0A0E0D504, A0A0E0D510, A0A0E0D512, A0A0E0D5G2, A0A0E0D6L0, A0A0E0D7D8, A0A0E0DA86, A0A0E0DEV1, A0A0E0DPM8, A0A0E0ENB7, A0A0E0ENE6, A0A0E0ETC8, A0A0E0F2I0, A0A0E0F6G3, A0A0E0FB15, A0A0E0FBV3, A0A0E0FD70
Lipoxygenase, conserved site, and Allene oxide synthase activity: A0A0E0CDS6, A0A0E0CH81, A0A0E0CHR0, A0A0E0CI08, A0A0E0CW62, A0A0E0CXE3, A0A0E0D125, A0A0E0D504, A0A0E0D510, A0A0E0D512, A0A0E0D5G2, A0A0E0D6L0, A0A0E0D7D8, A0A0E0DEV1, A0A0E0DPM8, A0A0E0ENB7, A0A0E0F2I0, A0A0E0F6G3, A0A0E0FBV3, A0A0E0FD70
Oxylipin biosynthesis, and Allene oxide synthase activity: A0A0E0CDS6, A0A0E0CH81, A0A0E0CI08, A0A0E0CW62, A0A0E0CXE3, A0A0E0D125, A0A0E0D504, A0A0E0D510, A0A0E0D512, A0A0E0D6L0, A0A0E0D7D8, A0A0E0DEV1, A0A0E0DPM8, A0A0E0ENB7, A0A0E0FBV3
Lipoxygenase homology 2 (beta barrel) domain, and Allene oxide synthase activity: A0A0E0CDS6, A0A0E0CH81, A0A0E0CI08, A0A0E0CW62, A0A0E0CXE3, A0A0E0D512, A0A0E0D6L0, A0A0E0D7D8, A0A0E0DPM8, A0A0E0ENB7
Allene oxide synthase activity, and Linoleate 13S-lipoxygenase activity: A0A0E0CDS6, A0A0E0CI08, A0A0E0CW62, A0A0E0D7D8, A0A0E0ENB7
Protein-bilin linkage, and Protein of unknown function (DUF674): A0A0E0BWB3, A0A0E0BXA6, A0A0E0DAG7, A0A0E0EIK3, A0A0E0F3L7
Subtilisin-like protease, and Surfactant metabolism: A0A0E0C3N4, A0A0E0C4M2, A0A0E0C5L2, A0A0E0C7L8, A0A0E0CA74, A0A0E0CAU6, A0A0E0CAU7, A0A0E0CBD6, A0A0E0CCL2, A0A0E0CIU3, A0A0E0CIU4, A0A0E0CIX4, A0A0E0CIX5, A0A0E0CQM5, A0A0E0CS87, A0A0E0CTS9, A0A0E0CXU2, A0A0E0CYX8, A0A0E0D3N3, A0A0E0DA75, A0A0E0DA78, A0A0E0DA87, A0A0E0DAW9, A0A0E0DGZ6, A0A0E0DQN7, A0A0E0DSF7, A0A0E0EB25, A0A0E0EB33, A0A0E0EE12, A0A0E0EGC2, A0A0E0EXC7, A0A0E0F0L3, A0A0E0F3U2, A0A0E0F4G5
Mixed, incl. Surfactant metabolism, and Subtilase family: A0A0E0C3N4, A0A0E0C5L2, A0A0E0C7L8, A0A0E0CA74, A0A0E0CAU6, A0A0E0CIU3, A0A0E0CIU4, A0A0E0CIX5, A0A0E0CS87, A0A0E0CTS9, A0A0E0DQN7, A0A0E0DSF7, A0A0E0EB25, A0A0E0EB33, A0A0E0EE12, A0A0E0EGC2, A0A0E0F0L3, A0A0E0F3U2, A0A0E0F4G5
Subtilase family, and 3-5 exonuclease: A0A0E0C3N4, A0A0E0C5L2, A0A0E0C7L8, A0A0E0CAU6, A0A0E0CIU3, A0A0E0CIU4, A0A0E0CIX5, A0A0E0CS87, A0A0E0DQN7, A0A0E0EGC2, A0A0E0F3U2, A0A0E0F4G5
3-5 exonuclease, and Peptidase S8, subtilisin, His-active site: A0A0E0C5L2, A0A0E0C7L8, A0A0E0CIU4, A0A0E0CIX5, A0A0E0CS87, A0A0E0DQN7, A0A0E0F4G5
Mixed, incl. Self proteolysis, and Peptidase S8, subtilisin, Asp-active site: A0A0E0C3N4, A0A0E0CAU6, A0A0E0CIU3, A0A0E0EGC2, A0A0E0F3U2
E3 ubiquitin-protein ligase RFWD3, and Surfactant metabolism: A0A0E0CA74, A0A0E0CTS9, A0A0E0EB25, A0A0E0EB33, A0A0E0EE12, A0A0E0F0L3
Subtilisin-like protease, and 3-5 exonuclease: A0A0E0C4M2, A0A0E0CAU7, A0A0E0CBD6, A0A0E0CCL2, A0A0E0CIX4, A0A0E0CQM5, A0A0E0CXU2, A0A0E0CYX8, A0A0E0D3N3, A0A0E0DA75, A0A0E0DA78, A0A0E0DA87, A0A0E0DAW9, A0A0E0DGZ6, A0A0E0EXC7
Peptidase S8, subtilisin, Asp-active site, and Subtilisin-like protease: A0A0E0C4M2, A0A0E0CBD6, A0A0E0CQM5, A0A0E0DA87, A0A0E0DGZ6
Subtilisin-like protease, fibronectin type-III domain: A0A0E0CAU7, A0A0E0CCL2, A0A0E0CIX4, A0A0E0D3N3, A0A0E0DA78, A0A0E0EXC7
Zinc finger, Dof-type, and DNA-binding domain in plant proteins such as APETALA2 and EREBPs: A0A0E0BXF4, A0A0E0BYI7, A0A0E0BYM8, A0A0E0C2Y6, A0A0E0C3V1, A0A0E0C5X7, A0A0E0C7Y1, A0A0E0C9E0, A0A0E0CAU0, A0A0E0CBA8, A0A0E0CH59, A0A0E0CLJ4, A0A0E0CP61, A0A0E0CQ43, A0A0E0CQX3, A0A0E0CRW3, A0A0E0CU90, A0A0E0CVT3, A0A0E0CW95, A0A0E0CZN7, A0A0E0D1K7, A0A0E0D1P9, A0A0E0D775, A0A0E0D8Q3, A0A0E0D8T2, A0A0E0DE96, A0A0E0DGQ7, A0A0E0DGS6, A0A0E0DGY9, A0A0E0DJ62, A0A0E0DJ67, A0A0E0DJB2, A0A0E0DL25, A0A0E0DLA7, A0A0E0DRZ2, A0A0E0DTI0, A0A0E0DXA8, A0A0E0DXM4, A0A0E0E0M5, A0A0E0E5N0, A0A0E0E7Z7, A0A0E0EGN4, A0A0E0EKQ1, A0A0E0EMY7, A0A0E0EP20, A0A0E0EP68, A0A0E0EQG8, A0A0E0ET52, A0A0E0EXL6, A0A0E0EY48, A0A0E0EZJ3, A0A0E0F0D3, A0A0E0F8W7, A0A0E0FAE2, A0A0E0FD79, A0A0E0FDM1, A0A0E0FDW6
Zinc finger, Dof-type, and DNA-binding domain in plant proteins such as APETALA2 and EREBPs: A0A0E0BXF4, A0A0E0BYI7, A0A0E0BYM8, A0A0E0C2Y6, A0A0E0C3V1, A0A0E0C5X7, A0A0E0C7Y1, A0A0E0C9E0, A0A0E0CAU0, A0A0E0CBA8, A0A0E0CH59, A0A0E0CLJ4, A0A0E0CP61, A0A0E0CQ43, A0A0E0CQX3, A0A0E0CU90, A0A0E0CZN7, A0A0E0D1K7, A0A0E0D1P9, A0A0E0D775, A0A0E0D8Q3, A0A0E0D8T2, A0A0E0DE96, A0A0E0DGQ7, A0A0E0DGY9, A0A0E0DJ62, A0A0E0DJ67, A0A0E0DJB2, A0A0E0DL25, A0A0E0DTI0, A0A0E0DXA8, A0A0E0DXM4, A0A0E0E0M5, A0A0E0E5N0, A0A0E0E7Z7, A0A0E0EGN4, A0A0E0EKQ1, A0A0E0EMY7, A0A0E0EP68, A0A0E0EQG8, A0A0E0ET52, A0A0E0EXL6, A0A0E0EY48, A0A0E0EZJ3, A0A0E0F0D3, A0A0E0F8W7, A0A0E0FAE2, A0A0E0FD79, A0A0E0FDM1, A0A0E0FDW6
Mixed, incl. Zinc finger, Dof-type, and Ethylene-responsive transcription factor: A0A0E0BXF4, A0A0E0BYI7, A0A0E0BYM8, A0A0E0C3V1, A0A0E0C5X7, A0A0E0C7Y1, A0A0E0C9E0, A0A0E0CAU0, A0A0E0CH59, A0A0E0CLJ4, A0A0E0CP61, A0A0E0CQ43, A0A0E0CU90, A0A0E0CZN7, A0A0E0D1P9, A0A0E0D775, A0A0E0D8Q3, A0A0E0DE96, A0A0E0DGQ7, A0A0E0DGY9, A0A0E0DJ62, A0A0E0DJ67, A0A0E0DJB2, A0A0E0DL25, A0A0E0DXA8, A0A0E0DXM4, A0A0E0E0M5, A0A0E0E7Z7, A0A0E0EGN4, A0A0E0EKQ1, A0A0E0EMY7, A0A0E0EP68, A0A0E0EQG8, A0A0E0ET52, A0A0E0EXL6, A0A0E0EY48, A0A0E0EZJ3, A0A0E0F8W7, A0A0E0FAE2, A0A0E0FD79, A0A0E0FDM1, A0A0E0FDW6
Mixed, incl. Zinc finger, Dof-type, and Ethylene-responsive transcription factor: A0A0E0BXF4, A0A0E0BYI7, A0A0E0BYM8, A0A0E0C3V1, A0A0E0C5X7, A0A0E0C7Y1, A0A0E0C9E0, A0A0E0CAU0, A0A0E0CH59, A0A0E0CLJ4, A0A0E0CP61, A0A0E0CQ43, A0A0E0CU90, A0A0E0CZN7, A0A0E0D1P9, A0A0E0D8Q3, A0A0E0DE96, A0A0E0DGQ7, A0A0E0DGY9, A0A0E0DJ62, A0A0E0DJ67, A0A0E0DL25, A0A0E0DXA8, A0A0E0DXM4, A0A0E0E0M5, A0A0E0E7Z7, A0A0E0EGN4, A0A0E0EKQ1, A0A0E0EMY7, A0A0E0EQG8, A0A0E0ET52, A0A0E0EXL6, A0A0E0EY48, A0A0E0F8W7, A0A0E0FAE2, A0A0E0FD79, A0A0E0FDW6
Mixed, incl. Zinc finger, Dof-type, and Ethylene-responsive transcription factor: A0A0E0BXF4, A0A0E0BYI7, A0A0E0BYM8, A0A0E0C3V1, A0A0E0C5X7, A0A0E0C7Y1, A0A0E0C9E0, A0A0E0CAU0, A0A0E0CLJ4, A0A0E0CP61, A0A0E0CQ43, A0A0E0CU90, A0A0E0CZN7, A0A0E0D1P9, A0A0E0D8Q3, A0A0E0DGQ7, A0A0E0DGY9, A0A0E0DJ62, A0A0E0DJ67, A0A0E0DL25, A0A0E0DXM4, A0A0E0E7Z7, A0A0E0EGN4, A0A0E0EKQ1, A0A0E0EMY7, A0A0E0EQG8, A0A0E0ET52, A0A0E0EXL6, A0A0E0EY48, A0A0E0F8W7, A0A0E0FD79, A0A0E0FDW6
Mixed, incl. Zinc finger, Dof-type, and Ethylene-responsive transcription factor: A0A0E0BXF4, A0A0E0BYI7, A0A0E0C3V1, A0A0E0C5X7, A0A0E0C9E0, A0A0E0CAU0, A0A0E0CLJ4, A0A0E0CP61, A0A0E0CU90, A0A0E0D1P9, A0A0E0D8Q3, A0A0E0DGY9, A0A0E0DJ62, A0A0E0DJ67, A0A0E0DL25, A0A0E0DXM4, A0A0E0E7Z7, A0A0E0EGN4, A0A0E0EKQ1, A0A0E0EMY7, A0A0E0ET52, A0A0E0EXL6, A0A0E0EY48, A0A0E0FD79, A0A0E0FDW6
Mixed, incl. Zinc finger, Dof-type, and Positive regulation of lipid biosynthetic process: A0A0E0BXF4, A0A0E0BYI7, A0A0E0C3V1, A0A0E0C5X7, A0A0E0C9E0, A0A0E0CLJ4, A0A0E0CP61, A0A0E0CU90, A0A0E0D1P9, A0A0E0D8Q3, A0A0E0DJ62, A0A0E0DL25, A0A0E0DXM4, A0A0E0E7Z7, A0A0E0EKQ1, A0A0E0EMY7, A0A0E0EY48, A0A0E0FD79, A0A0E0FDW6
Mostly uncharacterized, incl. Nucleoporin Nup186/Nup192/Nup205, and NYN domain: A0A0E0BZ54, A0A0E0C1R5, A0A0E0C1R7, A0A0E0DMM9, A0A0E0DPY6, A0A0E0EP87, A0A0E0EUW9, A0A0E0F164, A0A0E0F6Y7, A0A0E0F9Q8, A0A0E0FAN2
Mixed, incl. Zinc finger, Dof-type, and Regulation of glycolytic process: A0A0E0BXF4, A0A0E0BYI7, A0A0E0C3V1, A0A0E0C5X7, A0A0E0C9E0, A0A0E0CLJ4, A0A0E0D8Q3, A0A0E0DJ62, A0A0E0DL25, A0A0E0DXM4, A0A0E0E7Z7, A0A0E0EKQ1, A0A0E0EMY7, A0A0E0EY48
Mixed, incl. Alfin , and Positive regulation of lipid biosynthetic process: A0A0E0BXF4, A0A0E0C5X7, A0A0E0CLJ4, A0A0E0D8Q3, A0A0E0EY48
Mixed, incl. Regulation of glycolytic process, and Class XI myosin, cargo binding domain: A0A0E0BYI7, A0A0E0C3V1, A0A0E0C9E0, A0A0E0DJ62, A0A0E0EMY7
Mixed, incl. Nucleoporin Nup186/Nup192/Nup205, and NYN domain: A0A0E0BZ54, A0A0E0C1R5, A0A0E0C1R7, A0A0E0F164, A0A0E0F9Q8, A0A0E0FAN2
Mixed, incl. Regulation of glycolytic process, and Zinc finger C-x8-C-x5-C-x3-H type (and similar): A0A0E0C7Y1, A0A0E0CQ43, A0A0E0CZN7, A0A0E0DGQ7, A0A0E0EQG8, A0A0E0F8W7
Mixed, incl. PsbP, and PLATZ transcription factor: A0A0E0CH59, A0A0E0DE96, A0A0E0DXA8, A0A0E0E0M5, A0A0E0FAE2
Mixed, incl. Positive regulation of embryonic development, and Xanthophyll biosynthetic process: A0A0E0D775, A0A0E0DJB2, A0A0E0EP68, A0A0E0EZJ3, A0A0E0FDM1
Mixed, incl. Membrane bending, and Protein RETICULATA-related: A0A0E0C2Y6, A0A0E0CQX3, A0A0E0D1K7, A0A0E0E5N0, A0A0E0F0D3
